EIF5A hypusination in Heterotrigona itama

Class: Protein modification. Proteins placed by automatic annotation (unreviewed entries).

Member: deoxyhypusine monooxygenase (EC 1.14.99.29). Genes: MHI_LOCUS836068 (A0A6V7HFA8)
  [eIF5A protein]-deoxyhypusine + AH2 + O2 = [eIF5A protein]-hypusine + A + H2O [RHEA:14101]
